Pathway: Phenazine biosynthesis - Geoglobus ahangari
KEGG pathway gah00405
Organism: Geoglobus ahangari (Prokaryotes > Archaea > Methanobacteriota > Geoglobus)
Genes are placed on KEGG's reference pathway by orthology. The organism may not use every step.
Class: Metabolism > Biosynthesis of other secondary metabolites

Reactions:
- (2-Aminobenzoyl)acetyl-CoA => (2-Aminobenzoyl)acetate. (2-Aminobenzoyl)acetyl-CoA + H2O <=> (2-Aminobenzoyl)acetate + CoA (R11542, EC 3.1.2.32). Catalysed by 2-aminobenzoylacetyl-CoA thioesterase: GAH_01404.
- Chorismate => Anthranilate. Chorismate + L-Glutamine <=> Anthranilate + Pyruvate + L-Glutamate (R00986, EC 4.1.3.27). Catalysed by anthranilate synthase component I: GAH_01785; anthranilate synthase component II: GAH_01786.
